Oxidative phosphorylation in [Bacillus] selenitireducens MLS10

Class: Energy metabolism. Proteins placed by automatic annotation (unreviewed entries).

Member: cytochrome-c oxidase (EC 7.1.1.9). Genes: Bsel_1625 (D6XTJ9)
  4 Fe(II)-[cytochrome c] + O2 + 8 H(+)(in) = 4 Fe(III)-[cytochrome c] + 2 H2O + 4 H(+)(out) [RHEA:11436]
